Pathway: Viral life cycle - HIV-1 - Chelonus insularis
KEGG pathway cins03250
Organism: Chelonus insularis (Eukaryotes > Animals > Insects > Hymenoptera)
Genes are placed on KEGG's reference pathway by orthology. The organism may not use every step.
Class: Genetic Information Processing > Information processing in viruses

Interactions and regulation (reference wiring, genes placed by orthology)
Key: -> activation, -| inhibition, => induced expression, =| repressed expression, --- binding, -+- dissociation, ..> indirect effect, -/- lost interaction, ... state change.
Hrs --- TSG101
Tnpo-SR --- Cpsf6
Cpsf6 --- Tnpo-SR
Ran --- emb
Cdk9/118064079 [CDK9] phosphorylates Nelf-A group (Nelf-A, NELF-B, TH1, Nelf-E) and spt4/Spt5

Genes
BicD (118072058): protein bicaudal D isoform X1 [K18739]
118071026: putative peptidyl-prolyl cis-trans isomerase dodo [K09578; EC 5.2.1.8]
Snr1 (118071006): SWI/SNF-related matrix-associated actin-dependent regulator of chromatin subfamily B member 1 [K11648]
Cpsf6 (118074762): cleavage and polyadenylation specificity factor subunit CG7185 [K14398]
Tnpo-SR (118072450): transportin-3 [K15436]
nej (118069303): CREB-binding protein-like isoform X1 [K04498; EC 2.3.1.48]
KAT2A (118069958): histone acetyltransferase KAT2A [K06062; EC 2.3.1.48]
118064079: cyclin-dependent kinase 9-like [K02211; EC 2.7.11.22, 2.7.11.23]
Cdk9 (118069790): cyclin-dependent kinase 9 [K02211; EC 2.7.11.22, 2.7.11.23]
Nelf-A (118065614): negative elongation factor A-like [K15179]
NELF-B (118066639): negative elongation factor B [K15180]
TH1 (118068741): negative elongation factor D isoform X1 [K15181]
Nelf-E (118074238): negative elongation factor E [K15182]
spt4 (118072538): transcription elongation factor SPT4 [K15171]
Spt5 (118074685): transcription elongation factor SPT5 [K15172]
emb (118069031): exportin-1 [K14290]
Ran (118067970): GTP-binding nuclear protein Ran [K07936]
118072851: furin-like protease 1 [K01349; EC 3.4.21.75]
Hrs (118065173): hepatocyte growth factor-regulated tyrosine kinase substrate [K12182]
TSG101 (118074262): tumor susceptibility gene 101 protein [K12183]
Vps20 (118072658): charged multivesicular body protein 6-A [K12195]
shrb (118073581): charged multivesicular body protein 4b [K12194]
ALiX (118065016): programmed cell death 6-interacting protein [K12200]
Vps4 (118067594): vacuolar protein sorting-associated protein 4B [K12196]
